Pathway: Exopolysaccharide biosynthesis - Serratia entomophila
KEGG pathway senp00543
Organism: Serratia entomophila (Prokaryotes > Bacteria > Enterobacteria > Serratia)
Genes are placed on KEGG's reference pathway by orthology. The organism may not use every step.
Only part of this genome's gene assignments is listed here.
Class: Metabolism > Glycan biosynthesis and metabolism

Extracellular polysaccharides or exopolysaccharides (EPS) are diverse macromolecules synthesized by microorganisms and secreted into the surrounding environment. Major parts of biofilms for bacterial communities are formed by exopolysaccharides, such as colonic acid, alginate, Psl polysaccharide, poly-N-acetyl-glucosamine and vibrio polysaccharide. Other examples of EPSs include amylovoran and stewartan in plant-pathogenic bacteria, as well as industrially used xanthan.

Genes
- cysE (KHA73_23625): serine O-acetyltransferase [K00640; EC 2.3.1.30]
- wecA (KHA73_22525): UDP-GlcNAc:undecaprenyl-phosphate/decaprenyl-phosphate GlcNAc-1-phosphate transferase [K02851; EC 2.7.8.33, 2.7.8.35]
- rffM (KHA73_22480): UDP-N-acetyl-D-mannosaminouronate:lipid I N-acetyl-D-mannosaminouronosyltransferase [K02852; EC 2.4.1.180]
- pgaC (KHA73_17155): poly-beta-1,6-N-acetyl-D-glucosamine synthase [K11936; EC 2.4.1.-]
- pgaD (KHA73_17150): biofilm PGA synthesis protein PgaD [K11937]
